Organism: Actinoplanes awajinensis subsp. mycoplanecinus. Proteins placed by automatic annotation (unreviewed entries).

Sub-pathway: D-alanine from L-alanine
Step 1 of 1: alanine racemase (EC 5.1.1.1). Genes: ADL15_15815 (A0A0X3UPZ5), ADL15_11985 (A0A0X3UVL5)
  L-alanine = D-alanine [RHEA:20249]

Pathway: D-alanine biosynthesis (amino-acid biosynthesis) in Actinoplanes awajinensis subsp. mycoplanecinus.
